molybdenum cofactor biosynthesis

Organism: Carica papaya
Source: PapayaCyc enzyme list, placed on PMN pathways by enzyme name (computationally predicted pathway/genome database)

Identifier: PWY-8171
Synonyms: moco biosynthesis; molybdopterin biosynthesis
Pathway class: Molybdenum-Containing Cofactor Biosynthesis
Linked pathways: MoO2(OH)-molybdopterin cofactor -> bis(guanylyl molybdenum cofactor) biosynthesis -> guanylyl molybdenum cofactor biosynthesis -> cytidylyl molybdenum cofactor biosynthesis; molybdopterin -> molybdenum cofactor biosynthesis; MoO2-molybdopterin cofactor -> bis(guanylyl molybdenum cofactor) biosynthesis -> guanylyl molybdenum cofactor biosynthesis -> cytidylyl molybdenum cofactor biosynthesis; MoO2-molybdopterin cofactor -> bis(guanylyl molybdenum cofactor) biosynthesis -> cytidylyl molybdenum cofactor biosynthesis -> guanylyl molybdenum cofactor biosynthesis
Evidence in the reference record: experimental

Reactions in order:
1. ATP [in] + molybdate [out] + H2O [in] => ADP [in] + phosphate [in] + molybdate [in] + H+ [in] (EC 7.3.2.5; ABC-19-RXN; location: inner membrane (sensu Gram-negative Bacteria))
   enzyme: transport of molybdate, encoded by EVM.TU.SUPERCONTIG_352.3, EVM.TU.SUPERCONTIG_1340.1
2. H+ + molybdopterin + ATP => adenylyl-molybdopterin + diphosphate (EC 2.7.7.75; RXN-8344)
   enzyme: molybdopterin adenylyltransferase, encoded by EVM.TU.SUPERCONTIG_34.224, evm.TU.contig_40120
3. adenylyl-molybdopterin + molybdate + H+ => MoO2-molybdopterin cofactor + AMP + H2O (EC 2.10.1.1; RXN-8348)
   enzyme: molybdopterin molybdotransferase, encoded by EVM.TU.SUPERCONTIG_34.224, evm.TU.contig_40120
   follows step 1

Genes (4): EVM.TU.SUPERCONTIG_352.3, EVM.TU.SUPERCONTIG_1340.1, EVM.TU.SUPERCONTIG_34.224, evm.TU.contig_40120
